Psychrobacter_glaciei_A27_bc71_testmultiplegenomes (TheMEMOLab/SalmonMicrobialGenomeAtlas_SMGA): Phenylalanine metabolism
Organism: Psychrobacter glaciei
13 reactions and 18 genes.

1. 3-deoxy-D-arabino-heptulosonate 7-phosphate synthetase (DDPA), EC 2.5.1.54
   D-Erythrose 4-phosphate + Water + Phosphoenolpyruvate -> 2-Dehydro-3-deoxy-D-arabino-heptonate 7-phosphate + hydrogenphosphate  (cytosol)
   Genes: Psychrobacter_glaciei_A27_bc71__testmultiplegenomes.RAST.CDS.1459

2. 3-dehydroquinate synthase (DHQS), EC 4.2.3.4
   2-Dehydro-3-deoxy-D-arabino-heptonate 7-phosphate -> 3-Dehydroquinate + hydrogenphosphate  (cytosol)
   Genes: Psychrobacter_glaciei_A27_bc71__testmultiplegenomes.RAST.CDS.2800

3. 3-dehydroquinate dehydratase, irreversible (DHQTi), EC 4.2.1.10
   3-Dehydroquinate -> 3-Dehydroshikimate + Water  (cytosol)
   Genes: Psychrobacter_glaciei_A27_bc71__testmultiplegenomes.RAST.CDS.1941

4. shikimate dehydrogenase (SHK3Dr), EC 1.1.1.25, 1.1.1.282
   3-Dehydroshikimate + proton + Nicotinamide adenine dinucleotide phosphate - reduced <-> Nicotinamide adenine dinucleotide phosphate + Shikimate  (cytosol)
   Genes: Psychrobacter_glaciei_A27_bc71__testmultiplegenomes.RAST.CDS.360

5. shikimate kinase (SHKK), EC 2.7.1.71
   ATP + Shikimate -> ADP + proton + Shikimate 5-phosphate  (cytosol)
   Genes: Psychrobacter_glaciei_A27_bc71__testmultiplegenomes.RAST.CDS.2801

6. 3-phosphoshikimate 1-carboxyvinyltransferase (PSCVT), EC 2.5.1.19
   Phosphoenolpyruvate + Shikimate 5-phosphate <-> 5-O-(1-Carboxyvinyl)-3-phosphoshikimate + hydrogenphosphate  (cytosol)
   Genes: Psychrobacter_glaciei_A27_bc71__testmultiplegenomes.RAST.CDS.1567 or Psychrobacter_glaciei_A27_bc71__testmultiplegenomes.RAST.CDS.1567

7. chorismate synthase (CHORS), EC 4.2.3.5
   5-O-(1-Carboxyvinyl)-3-phosphoshikimate -> chorismate + hydrogenphosphate  (cytosol)
   Genes: Psychrobacter_glaciei_A27_bc71__testmultiplegenomes.RAST.CDS.1194

8. chorismate mutase (CHORM), EC 5.4.99.5
   chorismate -> Prephenate  (cytosol)
   Genes: Psychrobacter_glaciei_A27_bc71__testmultiplegenomes.RAST.CDS.1565 or Psychrobacter_glaciei_A27_bc71__testmultiplegenomes.RAST.CDS.1565

9. prephenate dehydratase (PPNDH), EC 4.2.1.51, 4.2.1.91
   proton + Prephenate -> Carbon dioxide + Water + keto-phenylpyruvate  (cytosol)
   Genes: Psychrobacter_glaciei_A27_bc71__testmultiplegenomes.RAST.CDS.1565 or Psychrobacter_glaciei_A27_bc71__testmultiplegenomes.RAST.CDS.1565

10. Phenylalanine Transaminase (PHETA1), EC 2.6.1.1, 2.6.1.5, 2.6.1.57
   2-Oxoglutarate + L-phenylalanine <-> L-glutamate + keto-phenylpyruvate  (cytosol)
   Genes: (Psychrobacter_glaciei_A27_bc71__testmultiplegenomes.RAST.CDS.1601 or Psychrobacter_glaciei_A27_bc71__testmultiplegenomes.RAST.CDS.1602) or Psychrobacter_glaciei_A27_bc71__testmultiplegenomes.RAST.CDS.2295 or (Psychrobacter_glaciei_A27_bc71__testmultiplegenomes.RAST.CDS.2826 and Psychrobacter_glaciei_A27_bc71__testmultiplegenomes.RAST.CDS.1566) or (Psychrobacter_glaciei_A27_bc71__testmultiplegenomes.RAST.CDS.1947 or Psychrobacter_glaciei_A27_bc71__testmultiplegenomes.RAST.CDS.2311)

11. Phenylpyruvate:Oxygen Oxidoreductase (Hydroxylating, Decarboxylating) (PPOR), EC 1.13.11.27
   O2 + keto-phenylpyruvate -> 2-Hydroxyphenylacetate + Carbon dioxide  (cytosol)
   Genes: Psychrobacter_glaciei_A27_bc71__testmultiplegenomes.RAST.CDS.1605 or Psychrobacter_glaciei_A27_bc71__testmultiplegenomes.RAST.CDS.1604

12. L-Phenylalanine,tetrahydrobiopterin:oxygen oxidoreductase (PHE4MO)
   O2 + L-phenylalanine + 5,6,7,8-tetrahydrobiopterin -> 6,7-dihydrobiopterin + Water + L-tyrosine  (cytosol)
   Genes: Psychrobacter_glaciei_A27_bc71__testmultiplegenomes.RAST.CDS.1606

13. L-Phenylalanine, Tetrahydrobiopterin:Oxygen Oxidoreductase (4-Hydroxylating) (PHETHPTOX2)
   O2 + L-phenylalanine + 5,6,7,8-tetrahydrobiopterin -> 4a-hydroxytetrahydrobiopterin + L-tyrosine  (cytosol)
   Genes: Psychrobacter_glaciei_A27_bc71__testmultiplegenomes.RAST.CDS.1606